Organism: Pseudoxanthomonas broegbernensis. Proteins placed by automatic annotation (unreviewed entries).

Member: lipid IVA 3-deoxy-D-manno-octulosonic acid transferase (EC 2.4.99.12). Genes: B1992_04540 (A0A7V8GNQ8)
  lipid IVA (E. coli) + CMP-3-deoxy-beta-D-manno-octulosonate = alpha-Kdo-(2->6)-lipid IVA (E. coli) + CMP + H(+) [RHEA:28066]
Member: 3-deoxy-D-manno-octulosonic acid kinase (EC 2.7.1.166). Genes: kdkA (B1992_02190, A0A7V8GP11)
  an alpha-Kdo-(2->6)-lipid IVA + ATP = a 4-O-phospho-alpha-Kdo-(2->6)-lipid IVA + ADP + H(+) [RHEA:74271]

Pathway: LPS core biosynthesis (bacterial outer membrane biogenesis) in Pseudoxanthomonas broegbernensis.
